Organism: Ceratophyllum demersum
Source: MapMan bin assignment (PLAZA 5.0)

Genes assigned to this bin (2):
- CDE07G1223
- CDE02G2540

MapMan bin: Protein biosynthesis > mRNA quality control > NGD No-Go Decay > DOM34-HBS1 aberrant mRNA detection complex > component DOM34/LML1
Identifier: 17.3.3.1.1
Parent bin: Protein biosynthesis > mRNA quality control > NGD No-Go Decay > DOM34-HBS1 aberrant mRNA detection complex
